Organism: Marchantia polymorpha
Source: MapMan bin assignment (MapMan store resource 538)

Calcium-dependent activator (1):
mapoly0066s0053

Protein kinase (1):
mapoly0025s0017

Calcium-dependent regulatory protein (1):
mapoly0066s0053

MapMan bin: External stimuli response > salinity > SOS (Salt Overly Sensitive) signalling pathway > SOS3-SOS2 signalling
Identifier: 26.6.1.1
Parent bin: External stimuli response > salinity > SOS (Salt Overly Sensitive) signalling pathway
Child terms with annotated genes: External stimuli response > salinity > SOS (Salt Overly Sensitive) signalling pathway > SOS3-SOS2 signalling > calcium-dependent SOS2 activator (SOS3) (1); External stimuli response > salinity > SOS (Salt Overly Sensitive) signalling pathway > SOS3-SOS2 signalling > protein kinase (SOS2) (1); External stimuli response > salinity > SOS (Salt Overly Sensitive) signalling pathway > SOS3-SOS2 signalling > calcium-dependent regulatory protein (SCaBP8/CBL10) (1)
